Butanoate metabolism in Clostridium bolteae ATCC BAA 613
Subsystem of AGORA2 Clostridium bolteae ATCC BAA 613, a genome-scale metabolic model of Clostridium bolteae ATCC BAA 613, version 2.01. It holds 9 reactions and 14 genes.

- R R 2 3 Butanediol + NAD+ <-> (R)-Acetoin + H+ + NADH in the cytosol. R R butanediol dehydrogenase (EC 1.1.1.4), encoded by 411902.9.peg.1382. MetaNetX MNXR79587.
- (R)-Acetoin + CoA + NAD+ <-> Acetaldehyde + Acetyl-CoA + H+ + NADH in the cytosol. acetoin dehydrogenase complex (EC 2.3.1.190), encoded by 411902.9.peg.33 and 411902.9.peg.5762 and 411902.9.peg.5764. MetaNetX MNXR9077.
- Acetoacetyl-CoA + Acetate <-> Acetoacetate + Acetyl-CoA in the cytosol. Acetyl-CoA:acetoacetyl-CoA transferase, reversible (EC 2.8.3.8), encoded by 411902.9.peg.4541 or 411902.9.peg.4577. MetaNetX MNXR340.
- 4-Hydroxybutanoate + Acetyl-CoA <-> 4-Hydroxybutyryl-CoA + Acetate in the cytosol. acetyl-CoA: 4-hydroxybutanoate CoA transferase (EC 2.8.3.-), encoded by 411902.9.peg.5226. MetaNetX MNXR16028.
- Acetate + Butanoyl-CoA <-> Acetyl-CoA + Butyrate in the cytosol. Acetyl-CoA:butyrate-CoA transferase, reversible (EC 2.8.3.8), encoded by 411902.9.peg.4541 or 411902.9.peg.4577. MetaNetX MNXR980.
- ATP + Butyrate <-> ADP + Butanoyl phosphate in the cytosol. Butyrate kinase, reversible (EC 2.7.2.7), encoded by 411902.9.peg.1048 or 411902.9.peg.5247 or 411902.9.peg.5871. MetaNetX MNXR6040.
- Butanoyl-CoA + phosphate <-> Butanoyl phosphate + CoA in the cytosol. Phosphate butyryltransferase (EC 2.3.1.19), encoded by 411902.9.peg.1047 or 411902.9.peg.5246 or 411902.9.peg.5873. MetaNetX MNXR5821.
- D-Malate + NAD+ -> CO2 + NADH + Pyruvate in the cytosol. malate decarboxylating oxidoreductase (decarboxylating) (EC 1.1.1.83), encoded by 411902.9.peg.5125. MetaNetX MNXR3382.
- (S,S)-2,3-Butanediol + NAD+ <-> (S)-Acetoin + H+ + NADH in the cytosol. (S,S)-Butane-2,3-diol:NAD+ oxidoreductase (EC 1.1.1.76), encoded by 411902.9.peg.1382. MetaNetX MNXR7182.